Organism: Zea mays

Ligands in cell-cell communication lists:
1. A0A3L6EH89: listed by PlantPhoneDB; from orthologs
2. B6TNR1: listed by PlantPhoneDB; from orthologs
3. C0PJ37: listed by PlantPhoneDB; from orthologs

Receptor: A0A3L6F9B3